Propanoate metabolism - Acidithiobacillus ferrooxidans ATCC 53993
KEGG pathway afe00640
Organism: Acidithiobacillus ferrooxidans ATCC 53993 (Prokaryotes > Bacteria > other Pseudomonadota > Acidithiobacillus)
The steps and any description are KEGG's general ones. This genome's genes are matched to them by orthology.
Class: Metabolism > Carbohydrate metabolism

Reactions:
- Oxaloacetate + Propanoyl-CoA <=> 2-Methylcitrate. 2-Methylcitrate + CoA <=> Propanoyl-CoA + Oxaloacetate + H2O (R00931, EC 2.3.3.5). Catalysed by 2-methylcitrate synthase: Lferr_2672.
- (Z)-But-2-ene-1,2,3-tricarboxylate <=> (2S,3R)-3-Hydroxybutane-1,2,3-tricarboxylate. (2S,3R)-3-Hydroxybutane-1,2,3-tricarboxylate <=> (Z)-But-2-ene-1,2,3-tricarboxylate + H2O (R04425, EC 4.2.1.99). Catalysed by aconitate hydratase A / 2-methylisocitrate dehydratase: Lferr_0585.
- Propanoyl-CoA <=> Propionyladenylate. Propionyladenylate + CoA <=> AMP + Propanoyl-CoA (R00926, EC 6.2.1.1). Catalysed by acetyl-CoA synthetase: Lferr_1637.
- Propionyladenylate <=> Propanoate. ATP + Propanoate <=> Diphosphate + Propionyladenylate (R01354, EC 6.2.1.1). Catalysed by acetyl-CoA synthetase: Lferr_1637.
- Enzyme N6-(dihydrolipoyl)lysine => Enzyme N6-(lipoyl)lysine. Enzyme N6-(dihydrolipoyl)lysine + NAD+ <=> Enzyme N6-(lipoyl)lysine + NADH + H+ (R07618, EC 1.8.1.4). Catalysed by dihydrolipoyl dehydrogenase: Lferr_1074, Lferr_1567, Lferr_2674.
- Acetyl-CoA => Malonyl-CoA. ATP + Acetyl-CoA + HCO3- <=> ADP + Orthophosphate + Malonyl-CoA (R00742, EC 6.4.1.2). Catalysed by acetyl-CoA carboxylase, biotin carboxylase subunit: Lferr_0374; acetyl-CoA carboxylase carboxyl transferase subunit alpha: Lferr_1178; acetyl-CoA carboxylase carboxyl transferase subunit beta: Lferr_1725; acetyl-CoA carboxylase biotin carboxyl carrier protein: Lferr_0375.
- Succinate <=> Succinyl-CoA. ATP + Succinate + CoA <=> ADP + Orthophosphate + Succinyl-CoA (R00405, EC 6.2.1.5). Catalysed by succinyl-CoA synthetase alpha subunit: Lferr_0589; succinyl-CoA synthetase beta subunit: Lferr_0587.
